Clusters of the STRING functional association network
Organism: Helianthus annuus

O-methyltransferase domain: A0A251S2D2, A0A251S309, A0A251S3X5, A0A251S6N4, A0A251TFV4, A0A251UDG6
Transcription export complex, and Chromatin target of PRMT1 protein, C-terminal: A0A251RW81, ALY4, A0A251SHY9, A0A251SLP9, A0A251SM24, THO2, RH15, DWA1, TEX1, A0A251UIE4, THO5, AtTHO1, THO7
Protein of unknown function (DUF4005), and IQ motif, EF-hand binding site: A0A251RNX8, iqd33, IQD29, A0A251SAP2, AGF2, A0A251SET2, A0A251SM59, A0A251SP96, IQD22, IQD10, A0A251TBW4, A0A251TIW2, A0A251TMJ2, IQD25, A0A251TUC2, A0A251TUH7, IQD20, A0A251TW63, A0A251TXR1, IQD26, A0A251U5U1, A0A251U8U8, A0A251U9G2, A0A251UHF9, A0A251UHT1, IQD19, IQD23, A0A251UWW7, A0A251V519, A0A251V6H6, A0A251VD42, A0A251VFG2, A0A251VLP4, A0A251VSB0
Mixed, incl. Protein of unknown function (DUF4005), and AT-hook motif nuclear-localized protein 15-29: A0A251RNX8, iqd33, A0A251SAP2, AGF2, A0A251SET2, A0A251SM59, A0A251SP96, IQD22, IQD10, A0A251TBW4, A0A251TMJ2, IQD25, A0A251TUC2, A0A251TUH7, IQD20, A0A251TW63, IQD26, A0A251U5U1, A0A251U8U8, A0A251U9G2, A0A251UHF9, A0A251UHT1, IQD19, IQD23, A0A251UWW7, A0A251V519, A0A251V6H6, A0A251VFG2, A0A251VLP4
Protein of unknown function (DUF4005), and Short calmodulin-binding motif containing conserved Ile and Gln residues.: A0A251RNX8, iqd33, A0A251SET2, A0A251SM59, A0A251SP96, IQD10, A0A251TBW4, A0A251TMJ2, IQD25, IQD20, A0A251TW63, IQD26, A0A251U8U8, A0A251UHF9, A0A251UHT1, IQD19, IQD23, A0A251UWW7, A0A251V519, A0A251V6H6, A0A251VLP4
Chromatin target of PRMT1 protein, C-terminal, and mRNA transport: A0A251RW81, ALY4, A0A251SHY9, A0A251SLP9, A0A251SM24, RH15
Protein of unknown function (DUF4005), and Short calmodulin-binding motif containing conserved Ile and Gln residues.: A0A251RNX8, iqd33, A0A251SET2, A0A251SP96, IQD10, A0A251TBW4, A0A251TMJ2, IQD20, A0A251U8U8, A0A251UHT1, IQD19, IQD23, A0A251UWW7, A0A251V519, A0A251V6H6, A0A251VLP4
Protein of unknown function (DUF4005), and Short calmodulin-binding motif containing conserved Ile and Gln residues.: iqd33, A0A251SET2, IQD10, A0A251TBW4, A0A251TMJ2, IQD20, A0A251UHT1, IQD19, A0A251UWW7, A0A251V519, A0A251V6H6
Protein of unknown function (DUF4005), and Response to calcium ion: iqd33, A0A251SET2, A0A251TMJ2, IQD20, A0A251UHT1, A0A251UWW7
Protein of unknown function (DUF4005), and AT-hook motif nuclear-localized protein 15-29: A0A251SAP2, AGF2, IQD22, A0A251TUC2, A0A251TUH7, A0A251U5U1, A0A251U9G2, A0A251VFG2
Mixed, incl. DUF761-associated sequence motif , and Sulfate permease family: A0A251RPU0, A0A251S5E1, A0A251S5I4, A0A251SMA5, A0A251ST91, A0A251SWY8, A0A251T616, A0A251T727, A0A251TAP4, A0A251TBG3, A0A251TF66, A0A251TGZ5, A0A251TRI1, A0A251TYS7, A0A251U703, A0A251US32, A0A251UXY5, A0A251UY89, AGL104, A0A251VFE1, A0A251VIZ6, A0A251VJT8, A0A251VSL2
Regulation of monopolar cell growth, and Domain of unknown function DUF3741: A0A251RPU0, A0A251S5I4, A0A251ST91, A0A251SWY8, A0A251TF66, A0A251TGZ5, A0A251TRI1, A0A251TYS7, A0A251U703, A0A251UY89, A0A251VFE1, A0A251VIZ6
Domain of unknown function DUF3741, and Regulation of monopolar cell growth: A0A251ST91, A0A251TF66, A0A251TGZ5, A0A251TRI1, A0A251U703, A0A251VFE1
Mixed, incl. Sulfate permease family, and Phosphatidylserine 1-acylhydrolase activity: A0A251S5E1, A0A251SMA5, A0A251T616, A0A251T727, A0A251TAP4, A0A251TBG3, A0A251US32, A0A251UXY5, AGL104, A0A251VJT8
Sulfate permease family, and Pollen maturation: A0A251T616, A0A251TAP4, A0A251US32, AGL104, A0A251VJT8
Transcription export complex: THO2, TEX1, THO5, AtTHO1, THO7
Mixed, incl. EG45-like domain containing protein, plant, and Glycosphingolipid biosynthesis - globo and isoglobo series: HEX1, A0A251RWM2, A0A251S082, A0A251S0A1, A0A251S0R5, A0A251S491, A0A251S7Y1, A0A251SB95, A0A251SF03, CHI5, A0A251SFI6, A0A251SJ03, A0A251SSL6, A0A251SWX6, A0A251T866, HEXO2, A0A251TH53, A0A251TKJ9, A0A251TLR8, ATEP3, A0A251TPG8, A0A251TSV3, HEXO1, A0A251UKP8, A0A251UNB0, A0A251UP32, A0A251UP71, BGAL17, A0A251URB4, A0A251USW1, A0A251UX31, A0A251V3P8, PNP-A, A0A251V566, A0A251V6S8, A0A251V6T1, A0A251V6V3, A0A251V6X7, A0A251V734, A0A251V7B8, A0A251V7R8, A0A251V7W3, A0A251V838, A0A251V8Q5, A0A251V8R7, A0A251VMU5, A0A251VNS8
Mixed, incl. EG45-like domain containing protein, plant, and Glycosphingolipid biosynthesis - globo and isoglobo series: HEX1, A0A251RWM2, A0A251S082, A0A251S0R5, A0A251S491, A0A251SF03, CHI5, A0A251SFI6, A0A251SJ03, A0A251SSL6, HEXO2, A0A251TH53, A0A251TKJ9, ATEP3, A0A251TPG8, A0A251TSV3, HEXO1, A0A251UNB0, A0A251UP32, A0A251UP71, BGAL17, A0A251URB4, A0A251USW1, A0A251V3P8, PNP-A, A0A251V566, A0A251V6S8, A0A251V6T1, A0A251V6X7, A0A251V734, A0A251V7B8, A0A251V7R8, A0A251V7W3, A0A251V838, A0A251V8Q5, A0A251V8R7, A0A251VMU5
Glycosphingolipid biosynthesis - globo and isoglobo series, and Chitin binding: HEX1, A0A251RWM2, A0A251S082, A0A251S0R5, A0A251S491, A0A251SF03, CHI5, A0A251SFI6, A0A251SJ03, A0A251SSL6, HEXO2, A0A251TH53, A0A251TKJ9, ATEP3, A0A251TPG8, HEXO1, A0A251UNB0, A0A251UP32, A0A251UP71, BGAL17, A0A251URB4, A0A251USW1, A0A251V3P8, A0A251V6S8, A0A251V6X7, A0A251V734, A0A251V7B8, A0A251V7W3, A0A251V838, A0A251V8Q5, A0A251V8R7, A0A251VMU5
Glycosphingolipid biosynthesis - globo and isoglobo series, and Chitin binding: HEX1, A0A251RWM2, A0A251S082, A0A251S491, A0A251SF03, CHI5, A0A251SFI6, A0A251SSL6, HEXO2, A0A251TH53, A0A251TKJ9, ATEP3, A0A251TPG8, HEXO1, A0A251UNB0, A0A251UP32, A0A251UP71, BGAL17, A0A251URB4, A0A251USW1, A0A251V3P8, A0A251V6S8, A0A251V6X7, A0A251V734, A0A251V7W3, A0A251V8Q5, A0A251V8R7
Glycosphingolipid biosynthesis - globo and isoglobo series, and Chitinase insertion domain superfamily: HEX1, A0A251RWM2, A0A251S082, A0A251S491, CHI5, A0A251SSL6, HEXO2, A0A251TH53, A0A251TKJ9, ATEP3, A0A251TPG8, HEXO1, A0A251UNB0, A0A251UP32, A0A251UP71, BGAL17, A0A251URB4, A0A251USW1, A0A251V3P8, A0A251V6X7, A0A251V734, A0A251V7W3
Glycosphingolipid biosynthesis - globo and isoglobo series, and Glyco_18: HEX1, A0A251RWM2, A0A251S082, A0A251S491, CHI5, A0A251SSL6, HEXO2, A0A251TH53, A0A251TKJ9, ATEP3, HEXO1, A0A251UP32, A0A251UP71, BGAL17, A0A251V3P8
Glycosphingolipid biosynthesis - lacto and neolacto series: A0A251RWM2, A0A251S082, A0A251S491, A0A251SSL6, A0A251TKJ9, A0A251V3P8
Glyco_18, and Beta-hexosaminidase: HEXO2, A0A251TH53, HEXO1, A0A251UP32, A0A251UP71
Scramblase, and CRIB domain-containing protein RIC1-like: A0A251S7Y1, A0A251SWX6, A0A251T866, A0A251TLR8, A0A251UX31
Alpha-mannosidase activity, and Various types of N-glycan biosynthesis: ATXYLT, A0A251RR49, A0A251RUW2, A0A251RV71, A0A251RV94, A0A251RVG3, A0A251RVN2, A0A251S3K4, A0A251S6S5, CGL1, MNS3, MANA, A0A251SA06, GMII, HEXO3, A0A251ST52, A0A251STF6, A0A251STX2, A0A251SVV7, MNS2, FUT13, A0A251TBI8, A0A251TI84, MGAT1, A0A251TN27, MNS1, A0A251TNM6, A0A251TNY4, A0A251TPF8, A0A251TZR0, A0A251TZW6, GALT1, A0A251UY57, MNS1-2, FUT11, A0A251V9Y1, A0A251VA21, A0A251VQ61, A0A251VTA6
Mixed, incl. Alpha-mannosidase activity, and Lewis blood group biosynthesis: ATXYLT, A0A251RR49, A0A251RUW2, A0A251RV71, A0A251RVG3, A0A251RVN2, A0A251S3K4, A0A251S6S5, CGL1, MNS3, MANA, GMII, HEXO3, A0A251SVV7, MNS2, FUT13, A0A251TBI8, A0A251TI84, MGAT1, A0A251TN27, MNS1, A0A251TNM6, A0A251TNY4, A0A251TPF8, A0A251TZR0, A0A251TZW6, GALT1, A0A251UY57, MNS1-2, FUT11, A0A251VA21, A0A251VQ61, A0A251VTA6
Mixed, incl. Alpha-mannosidase activity, and Lewis blood group biosynthesis: ATXYLT, A0A251RR49, A0A251RUW2, A0A251RVG3, A0A251RVN2, A0A251S6S5, CGL1, MNS3, MANA, GMII, HEXO3, MNS2, FUT13, A0A251TBI8, A0A251TI84, MGAT1, MNS1, A0A251TNY4, A0A251TZR0, GALT1, A0A251UY57, MNS1-2, FUT11, A0A251VA21, A0A251VQ61, A0A251VTA6
Mixed, incl. N-glycan processing, and Glycosyl transferase family 10: ATXYLT, A0A251RR49, A0A251RUW2, A0A251S6S5, CGL1, MNS3, MANA, GMII, HEXO3, MNS2, FUT13, A0A251TBI8, A0A251TI84, MGAT1, MNS1, GALT1, A0A251UY57, MNS1-2, FUT11, A0A251VA21, A0A251VQ61
N-glycan processing, and Glycosyl transferase family 10: ATXYLT, A0A251RUW2, CGL1, MNS3, GMII, HEXO3, MNS2, FUT13, A0A251TBI8, MGAT1, MNS1, GALT1, A0A251UY57, MNS1-2, FUT11, A0A251VQ61
N-glycan processing: CGL1, MNS3, GMII, MNS2, A0A251TBI8, MGAT1, MNS1, A0A251UY57, MNS1-2, A0A251VQ61
N-glycan trimming and elongation in the cis-Golgi: CGL1, MNS3, MNS2, MGAT1, MNS1
Glycosyl transferase family 10, and Glycoprotein 2-beta-D-xylosyltransferase activity: ATXYLT, A0A251RUW2, HEXO3, FUT13, GALT1, FUT11
Mixed, incl. Fucosidase activity, and Beta-L-arabinofuranosidase, GH127: A0A251S0R6, A0A251S836, A0A251SSG9, A0A251SSV6, A0A251STJ1, A0A251SU39, A0A251SXB0, BGLU41, A0A251TIL4, A0A251TIN8, AFCA, ATFUC1, FUC95A, A0A251U273, A0A251UE74, A0A251UE85, A0A251UEA2, A0A251UEV4, SPPL3
Fucosidase activity, and Beta-L-arabinofuranosidase, GH127: A0A251S0R6, A0A251SSV6, A0A251STJ1, A0A251SXB0, A0A251TIL4, A0A251TIN8, AFCA, ATFUC1, FUC95A, A0A251U273, A0A251UE74, A0A251UE85, A0A251UEA2, A0A251UEV4
Fucosidase activity, and Arabinose metabolic process: A0A251SXB0, AFCA, ATFUC1, FUC95A, A0A251U273, A0A251UE74
Mixed, incl. Beta-L-arabinofuranosidase, GH127, and Peptidase A22B, signal peptide peptidase: A0A251S836, A0A251SSG9, A0A251SU39, BGLU41, SPPL3
Mixed, incl. Chitin catabolic process, and Pat1-like: A0A251RL28, A0A251RR62, A0A251RUY8, A0A251S042, A0A251S7R6, A0A251SAW7, A0A251SDZ8, A0A251SF93, A0A251SIL7, A0A251SKC8, A0A251SNG7, A0A251SQU3, A0A251T9F8, A0A251TAS7, A0A251TL74, A0A251TP42, A0A251TV64, CHIT3, A0A251TY81, CHIT, A0A251U590, CHID, A0A251UA97, A0A251UB17, A0A251UCM0, A0A251UHB3, A0A251UI89, A0A251UJQ2, A0A251UYF4, CHLY, A0A251UYZ1, A0A251UYZ5, CHIA, A0A251UZL3, A0A251UZY4, A0A251V0E6, A0A251V0R5, A0A251V1U6, A0A251VCR4, A0A251VDM4, A0A251VEC4, A0A251VH87, A0A251VJI0, A0A251VLE7
Mixed, incl. Chitinase Cts1-like, and Protein WVD2-like 7: A0A251RL28, A0A251RR62, A0A251RUY8, A0A251S7R6, A0A251SAW7, A0A251SF93, A0A251SKC8, A0A251SQU3, A0A251TV64, CHIT3, A0A251TY81, A0A251UCM0, A0A251UI89, CHLY, A0A251UYZ1, A0A251UYZ5, A0A251UZL3, A0A251UZY4, A0A251V0E6, A0A251V0R5, A0A251V1U6, A0A251VH87, A0A251VJI0
Chitinase Cts1-like, and Beta-glucanase activity: A0A251SKC8, CHIT3, A0A251TY81, A0A251UCM0, CHLY, A0A251UYZ5, A0A251UZL3, A0A251V0E6, A0A251V0R5, A0A251V1U6, A0A251VJI0
